A KEGG organism pathway
Organism: Cupriavidus basilensis (Prokaryotes > Bacteria > Betaproteobacteria > Cupriavidus)
The steps and any description are KEGG's general ones. This genome's genes are matched to them by orthology.

[Genes]
RR42_s1951: Sulfatase modifying factor 1 precursor (C-alpha-formyglycine-generating enzyme 1) [K13444; EC 1.8.3.7]
RR42_s0015: Beta-mannosidase [K01192; EC 3.2.1.25]

The pathway described above: Lysosome - Cupriavidus basilensis
KEGG pathway cbw04142
Class: Cellular Processes > Transport and catabolism
